Aromatic Compounds Degradation, B Ketoadipate pathway in Desulfatitalea tepidiphila S28bF
Subsystem of EMBL GEMs Desulfatitalea tepidiphila S28bF, a genome-scale metabolic model of Desulfatitalea tepidiphila S28bF. It holds 6 reactions and 3 genes.
The model file names no subsystems; reactions are grouped by the subsystem or pathway that their identifiers have in BiGG, VMH, KEGG or MetaCyc, so a group may be only a fragment of its pathway.

- 3-Dehydroshikimate -> H2O + 3,4-Dihydroxybenzoate in the cytosol. Dehydroshikimate dehydratase (EC 4.2.1.118), no gene assigned.
- O2 + 3,4-Dihydroxybenzoate -> 2 H+ + Cis,cis-Butadiene-1,2,4-tricarboxylate in the cytosol. Protocatechuate 3 4 dioxygenase (EC 1.13.11.3), no gene assigned.
- H+ + Cis,cis-Butadiene-1,2,4-tricarboxylate -> 4-Carboxymuconolactone in the cytosol. MUCCY kt (EC 5.5.1.2), no gene assigned.
- H+ + 4-Carboxymuconolactone -> CO2 + 5-Oxo-4,5-dihydrofuran-2-acetate in the cytosol. 4CMLCL kt (EC 4.1.1.44), encoded by WP_054030775.1.
- H2O + 5-Oxo-4,5-dihydrofuran-2-acetate -> H+ + 3-Oxoadipate in the cytosol. 3-oxoadipate enol-lactone hydrolase (EC 3.1.1.24), encoded by WP_054033951.1 or WP_054034288.1.
- Succinyl-CoA + 3-Oxoadipate -> 3-Oxoadipyl-CoA + Succinate in the cytosol. 3-oxoadipate CoA-transferase (EC 2.8.3.6), no gene assigned.